A KEGG organism pathway
Organism: Leucobacter aridicollis (Prokaryotes > Bacteria > Actinomycetota > Leucobacter)
The steps and any description are KEGG's general ones. This genome's genes are matched to them by orthology.

Genes:
- mfd (KI794_11550): transcription-repair coupling factor [K03723; EC 5.6.2.4]
- uvrB (KI794_07790): excinuclease ABC subunit UvrB [K03702]
- uvrC (KI794_07765): excinuclease ABC subunit UvrC [K03703]
- KI794_05305: UvrD-helicase domain-containing protein [K03657; EC 5.6.2.4]
- KI794_10380: ATP-dependent helicase [K03657; EC 5.6.2.4]
- polA (KI794_07115): DNA polymerase I [K02335; EC 2.7.7.7]
- ligA (KI794_09670): NAD-dependent DNA ligase LigA [K01972; EC 6.5.1.2]
- KI794_12920: DEAD/DEAH box helicase [K10843; EC 5.6.2.4]

Name of this pathway: Nucleotide excision repair - Leucobacter aridicollis
KEGG pathway lari03420
Class: Genetic Information Processing > Replication and repair

Nucleotide excision repair (NER) is a mechanism to recognize and repair bulky DNA damage caused by compounds, environmental carcinogens, and exposure to UV-light. In humans hereditary defects in the NER pathway are linked to at least three diseases: xeroderma pigmentosum (XP), Cockayne syndrome (CS), and trichothiodystrophy (TTD). The repair of damaged DNA involves at least 30 polypeptides within two different sub-pathways of NER known as transcription-coupled repair (TCR-NER) and global genome repair (GGR-NER). TCR refers to the expedited repair of lesions located in the actively transcribed strand of genes by RNA polymerase II (RNAP II). In GGR-NER the first step of damage recognition involves XPC-hHR23B complex together with XPE complex (in prokaryotes, uvrAB complex). The following steps of GGR-NER and TCR-NER are similar.
